One subsystem of EMBL GEMs Cnuella takakiae RG1 1, a genome-scale metabolic model of Cnuella takakiae RG1 1: 3 reactions and 2 genes.
The model file names no subsystems; reactions are grouped by the subsystem or pathway that their identifiers have in BiGG, VMH, KEGG or MetaCyc, so a group may be only a fragment of its pathway.

1. B-ketoacyl synthetase (octadecanoate), EC 2.3.1.41
   Acetyl-CoA + 23 H+ + 8 Malonyl-CoA + 16 NADPH -> 8 CO2 + 9 CoA + 7 H2O + 16 NADP+ + Octadecanoate (n-C18:0)  (cytosol)
   Genes: WP_073043014.1 and WP_073047647.1

2. B-ketoacyl synthetase (n-C18:1)
   Acetyl-CoA + 22 H+ + 8 Malonyl-CoA + 15 NADPH -> 8 CO2 + 9 CoA + 7 H2O + 15 NADP+ + Octadecenoate (n-C18:1)  (cytosol)
   Genes: WP_073043014.1 and WP_073047647.1

3. B-ketoacyl synthetase (n-C16:1)
   Acetyl-CoA + 19 H+ + 7 Malonyl-CoA + 13 NADPH -> 7 CO2 + 8 CoA + 6 H2O + Hexadecenoate (n-C16:1) + 13 NADP+  (cytosol)
   Genes: WP_073043014.1 and WP_073047647.1

Genes: WP_073043014.1, WP_073047647.1

Subsystem: Fatty acid synthesis